Organism: Agromyces kandeliae. Proteins placed by automatic annotation (unreviewed entries).

Member: molybdopterin molybdotransferase (EC 2.10.1.1). Genes: GJR97_04555 (A0A6L5QYV9), GJR97_04490 (A0A6L5QZ95)
  adenylyl-molybdopterin + molybdate = Mo-molybdopterin + AMP + H(+) [RHEA:35047]
Member: GTP 3',8-cyclase (EC 4.1.99.22). Genes: moaA (GJR97_04470, A0A6L5QZ92)
  GTP + AH2 + S-adenosyl-L-methionine = (8S)-3',8-cyclo-7,8-dihydroguanosine 5'-triphosphate + 5'-deoxyadenosine + L-methionine + A + H(+) [RHEA:49576]
Member: cyclic pyranopterin monophosphate synthase (EC 4.6.1.17). Genes: moaC (GJR97_04485, A0A6L5QYU4)
  (8S)-3',8-cyclo-7,8-dihydroguanosine 5'-triphosphate = cyclic pyranopterin phosphate + diphosphate [RHEA:49580]

Pathway: molybdopterin biosynthesis (cofactor biosynthesis) in Agromyces kandeliae.
